EMBL GEMs Nocardioides alkalitolerans DSM 16699: Arginine and proline metabolism
Organism: Nocardioides alkalitolerans DSM 16699
35 reactions and 32 genes.
The model file names no subsystems; reactions are grouped by the subsystem or pathway that their identifiers have in BiGG, VMH, KEGG or MetaCyc, so a group may be only a fragment of its pathway.

1. Acetylornithine deacetylase (ACODA), EC 3.5.1.16
   N2-Acetyl-L-ornithine + H2O -> Acetate + Ornithine  (cytosol)
   Genes: WP_028473124.1

2. Ornithine carbamoyltransferase (OCBT), EC 2.1.3.3
   Carbamoyl phosphate + Ornithine <-> L-Citrulline + H+ + Phosphate  (cytosol)
   Genes: WP_028471556.1

3. Argininosuccinate synthase (ARGSS), EC 6.3.4.5
   L-Aspartate + ATP + L-Citrulline -> AMP + N(omega)-(L-Arginino)succinate + H+ + Diphosphate  (cytosol)
   Genes: WP_028471554.1

4. Argininosuccinate lyase (ARGSL), EC 4.3.2.1
   N(omega)-(L-Arginino)succinate <-> L-Arginine + Fumarate  (cytosol)
   Genes: WP_028471554.1 or WP_052336209.1

5. Arginine decarboxylase (ARGDC), EC 4.1.1.19
   L-Arginine + H+ -> Agmatine + CO2  (cytosol)
   Genes: WP_084541460.1

6. Agmatinase (AGMT), EC 3.5.3.11
   Agmatine + H2O -> Putrescine + Urea  (cytosol)
   Genes: WP_028474831.1

7. Putrescine Transaminase (PTRCTA), EC 2.6.1.82
   2-Oxoglutarate + Putrescine -> 4-Aminobutanal + L-Glutamate  (cytosol)

8. Aminobutyraldehyde dehydrogenase (ABUTD), EC 1.2.1.3
   4-Aminobutanal + H2O + NAD+ -> 4-Aminobutanoate + 2 H+ + NADH  (cytosol)
   Genes: WP_028473261.1

9. 4-aminobutyrate transaminase (ABTA), EC 2.6.1.19
   4-Aminobutanoate + 2-Oxoglutarate -> L-Glutamate + Succinic semialdehyde  (cytosol)

10. N-acetylglutamate synthase (ACGS), EC 2.3.1.1
   Acetyl-CoA + L-Glutamate -> N-Acetyl-L-glutamate + CoA + H+  (cytosol)
   Genes: WP_028471558.1

11. Acetylglutamate kinase (ACGK), EC 2.7.2.8
   N-Acetyl-L-glutamate + ATP -> N-Acetyl-L-glutamyl 5-phosphate + ADP  (cytosol)
   Genes: WP_052336210.1

12. N-acetyl-g-glutamyl-phosphate reductase (AGPR), EC 1.2.1.38
   N-Acetyl-L-glutamate 5-semialdehyde + NADP+ + Phosphate <-> N-Acetyl-L-glutamyl 5-phosphate + H+ + NADPH  (cytosol)
   Genes: WP_028471559.1

13. Acetylornithine transaminase (ACOTA), EC 2.6.1.11
   N2-Acetyl-L-ornithine + 2-Oxoglutarate <-> N-Acetyl-L-glutamate 5-semialdehyde + L-Glutamate  (cytosol)
   Genes: WP_043641814.1

14. N-acetylornithine deacetylase (NACODA)
   N-Acetyl-L-glutamate 5-semialdehyde + H2O -> Acetate + L-Glutamate 5-semialdehyde  (cytosol)
   Genes: WP_028473124.1

15. L-glutamate 5-semialdehyde dehydratase (spontaneous) (G5SADs)
   L-Glutamate 5-semialdehyde -> 1-Pyrroline-5-carboxylate + H+ + H2O  (cytosol)
   Genes: none (spontaneous)

16. 1-pyrroline-5-carboxylate dehydrogenase (P5CD), EC 1.5.1.12
   1-Pyrroline-5-carboxylate + 2 H2O + NAD+ -> L-Glutamate + H+ + NADH  (cytosol)
   Genes: WP_028472307.1 or WP_028474870.1

17. Glutamate 5-kinase (GLU5K), EC 2.7.2.11
   ATP + L-Glutamate -> ADP + L-Glutamate 5-phosphate  (cytosol)
   Genes: WP_052336362.1

18. Glutamate-5-semialdehyde dehydrogenase (G5SD), EC 1.2.1.41
   L-Glutamate 5-phosphate + H+ + NADPH -> L-Glutamate 5-semialdehyde + NADP+ + Phosphate  (cytosol)
   Genes: WP_028471816.1

19. Glutamate 5 semialdehyde dehydrogenase (G5SD2), EC 1.2.1.41
   L-Glutamate 5-phosphate + H+ + NADH -> L-Glutamate 5-semialdehyde + NAD+ + Phosphate  (cytosol)
   Genes: WP_028471816.1

20. 2-keto-4-methylthiobutyrate transamination (UNK3), EC 2.6.1.5, 2.6.1.57
   L-Glutamate + 2-keto-4-methylthiobutyrate -> 2-Oxoglutarate + L-Methionine  (cytosol)
   Genes: WP_028474898.1

21. Ornithine transaminase (ORNTA), EC 2.6.1.13
   2-Oxoglutarate + Ornithine -> L-Glutamate + L-Glutamate 5-semialdehyde  (cytosol)
   Genes: WP_052336523.1

22. Pyrroline-5-carboxylate reductase (P5CR), EC 1.5.1.2
   1-Pyrroline-5-carboxylate + 2 H+ + NADPH -> NADP+ + L-Proline  (cytosol)
   Genes: WP_043645242.1

23. Proline dehydrogenase (PROD2), EC 1.5.99.8
   FAD + L-Proline -> 1-Pyrroline-5-carboxylate + FADH2 + H+  (cytosol)
   Genes: WP_028474756.1 or WP_028474870.1

24. Pyrroline-5-carboxylate reductase(nadh) (P5CRx), EC 1.5.99.8
   1-Pyrroline-5-carboxylate + 2 H+ + NADH -> NAD+ + L-Proline  (cytosol)
   Genes: WP_043645242.1

25. Succinate-semialdehyde dehydrogenase (NAD) (SSALx), EC 1.2.1.24
   H2O + NAD+ + Succinic semialdehyde -> 2 H+ + NADH + Succinate  (cytosol)
   Genes: WP_028473629.1 or WP_052337160.1 or (WP_028472543.1 and WP_028473629.1)

26. Succinate-semialdehyde dehydrogenase (NADP) (SSALy), EC 1.2.1.79
   H2O + NADP+ + Succinic semialdehyde -> 2 H+ + NADPH + Succinate  (cytosol)
   Genes: WP_028472368.1 or WP_028472371.1 or WP_028472543.1 or WP_028473629.1 or WP_052337160.1 or (WP_028472543.1 and WP_028473629.1)

27. Spermidine synthase (SPMS), EC 2.5.1.16
   S-Adenosylmethioninamine + Putrescine -> 5-Methylthioadenosine + H+ + Spermidine  (cytosol)
   Genes: WP_028474048.1

28. 5  methylthioadenosine phosphorylase (MTAP), EC 2.4.2.28
   5-Methylthioadenosine + Phosphate -> Adenine + 5-Methylthio-5-deoxy-D-ribose 1-phosphate  (cytosol)
   Genes: WP_028472518.1

29. 5-methylthioribose-1-phosphate isomerase (MTRI), EC 5.3.1.23
   5-Methylthio-5-deoxy-D-ribose 1-phosphate <-> 5-Methylthio-5-deoxy-D-ribulose 1-phosphate  (cytosol)

30. 5-Methylthio-5-deoxy-D-ribulose 1-phosphate dehydratase (MDRPD), EC 4.2.1.109
   5-Methylthio-5-deoxy-D-ribulose 1-phosphate -> H2O + 2,3-diketo-5-methylthio-1-phosphopentane  (cytosol)

31. 2,3-diketo-5-methylthio-1-phosphopentane degradation reaction (DKMPPD3)
   3 H2O + 2 NAD+ + 2,3-diketo-5-methylthio-1-phosphopentane -> Formate + 4 H+ + 2 NADH + Phosphate + 2-keto-4-methylthiobutyrate  (cytosol)

32. Ornithine cyclodeaminase (ORNCD), EC 4.3.1.12
   Ornithine -> Ammonium + L-Proline  (cytosol)
   Genes: WP_028471900.1 or WP_028474187.1

33. Adenosylmethionine decarboxylase (ADMDC), EC 4.1.1.50
   S-Adenosyl-L-methionine + H+ -> S-Adenosylmethioninamine + CO2  (cytosol)
   Genes: WP_052337315.1

34. Aminopeptidase (pro-gly) (AMPTASEPG)
   H2O + L-Prolinylglycine -> Glycine + L-Proline  (cytosol)
   Genes: WP_052336495.1

35. Carbamoyl-phosphate synthase (glutamine-hydrolysing) (CBPS), EC 6.3.5.5
   2 ATP + L-Glutamine + H2O + Bicarbonate -> 2 ADP + Carbamoyl phosphate + L-Glutamate + 2 H+ + Phosphate  (cytosol)
   Genes: WP_028471596.1 or WP_052336217.1

Genes: WP_028473261.1, WP_052336210.1, WP_028471558.1, WP_028473124.1, WP_043641814.1, WP_052337315.1, WP_028474831.1, WP_028471559.1, WP_052336495.1, WP_084541460.1, WP_028471554.1, WP_052336209.1, WP_028471596.1, WP_052336217.1, WP_028471816.1, WP_052336362.1, WP_028472518.1, WP_028471556.1, WP_028471900.1, WP_028474187.1, WP_052336523.1, WP_028472307.1, WP_028474870.1, WP_043645242.1, WP_028474756.1, WP_028474048.1, WP_028473629.1, WP_052337160.1, WP_028472543.1, WP_028472368.1, WP_028472371.1, WP_028474898.1